Organism: Paenibacillus antri. Proteins placed by automatic annotation (unreviewed entries).

Sub-pathway: 5-aminolevulinate from L-glutamyl-tRNA(Glu)
Step 1 of 2: glutamyl-tRNA reductase (EC 1.2.1.70). Genes: hemA (FE782_04350, A0A5R9GJA4)
  (S)-4-amino-5-oxopentanoate + tRNA(Glu) + NADP(+) = L-glutamyl-tRNA(Glu) + NADPH + H(+) [RHEA:12344]
Step 2 of 2: glutamate-1-semialdehyde 2,1-aminomutase (EC 5.4.3.8). Genes: hemL (FE782_14655, A0A5R9GDT1), hemL (FE782_04400, A0A5R9GJB4)
  (S)-4-amino-5-oxopentanoate = 5-aminolevulinate [RHEA:14265]

Sub-pathway: coproporphyrinogen-III from 5-aminolevulinate
Step 1 of 4: porphobilinogen synthase (EC 4.2.1.24). Genes: hemB (FE782_04375, A0A5R9GKJ0)
  2 5-aminolevulinate = porphobilinogen + 2 H2O + H(+) [RHEA:24064]
Step 4 of 4: uroporphyrinogen decarboxylase (EC 4.1.1.37). Genes: hemE (FE782_04380, A0A5R9GJ57)
  uroporphyrinogen III + 4 H(+) = coproporphyrinogen III + 4 CO2 [RHEA:19865]

Pathway: protoporphyrin-IX biosynthesis (porphyrin-containing compound metabolism) in Paenibacillus antri.
